One subsystem of Path2Models BMID000000142256, a genome-scale metabolic model of Halovivax ruber (strain DSM 18193 / JCM 13892 / XH-70): 13 reactions and 17 genes.
The model assigns no subsystems; reactions are grouped by the KEGG pathway of their KEGG reaction, so a group may be only a fragment of its pathway. Arrows are two-way because the pipeline did not curate directions.

1. pyruvate:pyruvate acetaldehydetransferase (decarboxylating), EC 2.2.1.6, 4.1.3.18
   H(+) + 2 pyruvate <=> CO(2) + 2-acetyllactate  (intracellular)
   Genes: HALRU_RS00090 or HALRU_RS04285 or HALRU_RS08090 or ilvB or ilvN or HALRU_RS14785

2. 2,3-Dihydroxy-3-methylbutanoate:NADP+ oxidoreductase (isomerizing), EC 1.1.1.86
   H(+) + 2-acetyllactate + NADPH <=> NADP(+) + 2,3-dihydroxy-3-methylbutanoate  (intracellular)
   Genes: ilvC

3. 2,3-Dihydroxy-3-methylbutanoate hydro-lyase, EC 4.2.1.9
   2,3-dihydroxy-3-methylbutanoate <=> H2O + 3-methyl-2-oxobutanoate  (intracellular)
   Genes: ilvD

4. L-Valine:2-oxoglutarate aminotransferase, EC 2.6.1.42, 2.6.1.6
   3-methyl-2-oxobutanoate + L-glutamate <=> L-valine zwitterion + 2-oxoglutarate  (intracellular)
   Genes: HALRU_RS10930 or HALRU_RS11970 or HALRU_RS12775

5. 5,10-Methylenetetrahydrofolate:3-methyl-2-oxobutanoate hydroxymethyltransferase, EC 2.1.2.11
   (6R)-5,10-methylenetetrahydrofolate + H2O + 3-methyl-2-oxobutanoate <=> (6S)-5,6,7,8-tetrahydrofolate + 2-dehydropantoate  (intracellular)
   Genes: panB

6. (R)-Pantoate:NADP+ 2-oxidoreductase, EC 1.1.1.169
   H(+) + NADPH + 2-dehydropantoate <=> NADP(+) + (R)-pantoate  (intracellular)
   Genes: HALRU_RS15035

7. ATP:(R)-pantoate 4-phosphotransferase, EC 2.7.1.169
   H(+) + (R)-4-phosphonatopantoate + ADP <=> ATP + (R)-pantoate  (intracellular)
   Genes: HALRU_RS05600

8. N-[(R)-4'-Phosphopantothenoyl]-L-cysteine carboxy-lyase, EC 4.1.1.36
   H(+) + N-[(R)-4-phosphonatopantothenoyl]-L-cysteinate <=> CO(2) + D-pantetheine 4'-phosphate  (intracellular)
   Genes: coaBC

9. ATP:pantetheine-4'-phosphate adenylyltransferase, EC 2.7.7.3
   H(+) + ATP + D-pantetheine 4'-phosphate <=> diphosphate(3-) + 3'-dephospho-CoA(2-)  (intracellular)
   Genes: HALRU_RS10555

10. Dephospho-CoA nucleotidohydrolase, EC 3.6.1.9
   H2O + 3'-dephospho-CoA(2-) <=> 2 H(+) + AMP + D-pantetheine 4'-phosphate  (intracellular)
   Genes: HALRU_RS10555

11. (R)-4'-Phosphopantothenate:L-cysteine ligase, EC 6.3.2.5
   H(+) + diphosphate(3-) + AMP + N-[(R)-4-phosphonatopantothenoyl]-L-cysteinate <=> ATP + (R)-4'-phosphopantothenate + L-cysteine zwitterion  (intracellular)
   Genes: coaBC

12. (R)-4'-Phosphopantothenate:L-cysteine ligase, EC 6.3.2.5
   (R)-4'-phosphopantothenate + L-cysteine zwitterion + CTP(3-) <=> H(+) + diphosphate(3-) + CMP + N-[(R)-4-phosphonatopantothenoyl]-L-cysteinate  (intracellular)
   Genes: coaBC

13. (R)-4-phosphopantoate:beta-alanine ligase (AMP-forming), EC 6.3.2.36
   H(+) + diphosphate(3-) + AMP + (R)-4'-phosphopantothenate <=> beta-alanine zwitterion + (R)-4-phosphonatopantoate + ATP  (intracellular)
   Genes: HALRU_RS05590

Genes: HALRU_RS10930, HALRU_RS11970, HALRU_RS12775, ilvD, HALRU_RS00090, HALRU_RS04285, HALRU_RS08090, ilvB, ilvN, HALRU_RS14785, coaBC, HALRU_RS15035, panB, ilvC, HALRU_RS10555, HALRU_RS05590, HALRU_RS05600

Subsystem: Pantothenate and CoA biosynthesis